Organism: Methanothermococcus okinawensis IH1. Proteins placed by automatic annotation (unreviewed entries).

Sub-pathway: L-homoserine from L-aspartate
Step 1 of 3: aspartate kinase (EC 2.7.2.4). Genes: Metok_1460 (F8AK56)
  L-aspartate + ATP = 4-phospho-L-aspartate + ADP [RHEA:23776]
Step 2 of 3: aspartate-semialdehyde dehydrogenase (EC 1.2.1.11). Genes: asd (Metok_0666, F8ALW9)
  L-aspartate 4-semialdehyde + phosphate + NADP(+) = 4-phospho-L-aspartate + NADPH + H(+) [RHEA:24284]

Not placed at a step:
Other members. Genes: Metok_0826 (F8AMB3)

Pathway: L-methionine biosynthesis via de novo pathway (amino-acid biosynthesis) in Methanothermococcus okinawensis IH1.
